Aminobenzoate degradation - Ectopseudomonas khazarica
KEGG pathway pkh00627
Organism: Ectopseudomonas khazarica (Prokaryotes > Bacteria > other Gammaproteobacteria > Ectopseudomonas)
Genes are placed on KEGG's reference pathway by orthology. The organism may not use every step.
Only part of this genome's gene assignments is listed here.
Class: Metabolism > Xenobiotics biodegradation and metabolism

## Reactions
- Phenol => 4-Hydroxybenzoate. 4-Hydroxybenzoate <=> Phenol + CO2 (R01238, EC 4.1.1.61). Catalysed by flavin prenyltransferase: ubiX (JLK41_21210).
- Benzamide => Benzoate. Benzamide + H2O <=> Benzoate + Ammonia (R05590, EC 3.5.1.4). Catalysed by amidase: JLK41_04250, JLK41_08550.
